Pyridoxal 5'-phosphate salvage in Rhizoctonia solani

Class: Cofactor metabolism. Proteins placed by automatic annotation (unreviewed entries).

Other members. Genes: RSOLAG22IIIB_08021 (A0A0K6FQY0)
